Chloroalkane and chloroalkene degradation - Cobetia sp. AM6
KEGG pathway cobe00625
Organism: Cobetia sp. AM6 (Prokaryotes > Bacteria > other Gammaproteobacteria > Cobetia)
Derived from the reference map by orthology, which does not show that the pathway is active here.
Class: Metabolism > Xenobiotics biodegradation and metabolism

Reactions:
- Formaldehyde => Formate. Formaldehyde + NAD+ + H2O <=> Formate + NADH + H+ (R00604, EC 1.2.1.46). Catalysed by glutathione-independent formaldehyde dehydrogenase: fdh (CLAM6_24690).
- Chloroacetaldehyde => Chloroacetic acid. Chloroacetaldehyde + NAD+ + H2O <=> Chloroacetic acid + NADH + H+ (R05286, EC 1.2.1.3). Catalysed by aldehyde dehydrogenase (NAD+): CLAM6_20610.
- Chloroacetic acid => Glycolate. Chloroacetic acid + H2O <=> Glycolate + Hydrochloric acid (R05287, EC 3.8.1.2). Catalysed by 2-haloacid dehalogenase: chd1 (CLAM6_11010), dehII (CLAM6_22830).
- trans-3-Chloro-2-propene-1-ol => trans-3-Chloroallyl aldehyde. trans-3-Chloro-2-propene-1-ol + NAD+ <=> trans-3-Chloroallyl aldehyde + NADH + H+ (R05233, EC 1.1.1.1). Catalysed by S-(hydroxymethyl)glutathione dehydrogenase / alcohol dehydrogenase: CLAM6_04300; alcohol dehydrogenase, propanol-preferring: adhA (CLAM6_04950).
- trans-3-Chloroallyl aldehyde => trans-3-Chloroacrylic acid. trans-3-Chloroallyl aldehyde + H2O <=> trans-3-Chloroacrylic acid + 2 H+ (R05237, EC 1.2.1.3). Catalysed by aldehyde dehydrogenase (NAD+): CLAM6_20610.
- cis-3-Chloro-2-propene-1-ol => cis-3-Chloroallyl aldehyde. cis-3-Chloro-2-propene-1-ol + NAD+ <=> cis-3-Chloroallyl aldehyde + NADH + H+ (R05234, EC 1.1.1.1). Catalysed by S-(hydroxymethyl)glutathione dehydrogenase / alcohol dehydrogenase: CLAM6_04300; alcohol dehydrogenase, propanol-preferring: adhA.
- cis-3-Chloroallyl aldehyde => cis-3-Chloroacrylic acid. cis-3-Chloroallyl aldehyde + H2O <=> cis-3-Chloroacrylic acid + 2 H+ (R05238, EC 1.2.1.3). Catalysed by aldehyde dehydrogenase (NAD+): CLAM6_20610.
